L-threonine degradation via oxydo-reductase pathway in Microbulbifer agarilyticus

Class: Amino-acid degradation. Proteins placed by automatic annotation (unreviewed entries).

Sub-pathway: glycine from L-threonine
Step 1 of 2: L-threonine 3-dehydrogenase (EC 1.1.1.103). Genes: tdh (Mag101_11070, A0A1Q2M5W8)
  L-threonine + NAD(+) = (2S)-2-amino-3-oxobutanoate + NADH + H(+) [RHEA:13161]
Step 2 of 2: glycine C-acetyltransferase (EC 2.3.1.29). Genes: kbl (Mag101_11065, A0A1Q2M5U7)
  glycine + acetyl-CoA = (2S)-2-amino-3-oxobutanoate + CoA [RHEA:20736]
